Pathway: Glyoxylate and dicarboxylate metabolism - Streptococcus pyogenes MGAS5005 (serotype M1)
KEGG pathway spz00630
Organism: Streptococcus pyogenes MGAS5005 (serotype M1) (Prokaryotes > Bacteria > Bacilli > Streptococcus)
Projected from a reference pathway through KEGG orthologs, so not all of it need apply to this organism.
Class: Metabolism > Carbohydrate metabolism

Reactions:
* Acetyl-CoA => Acetoacetyl-CoA. 2 Acetyl-CoA <=> CoA + Acetoacetyl-CoA (R00238, EC 2.3.1.9). Catalysed by acetyl-CoA C-acetyltransferase: M5005_Spy0119, M5005_Spy0432, atoB (M5005_Spy1344).
* Glycine => L-Serine. 5,10-Methylenetetrahydrofolate + Glycine + H2O <=> Tetrahydrofolate + L-Serine (R00945, EC 2.1.2.1). Catalysed by glycine hydroxymethyltransferase: glyA (M5005_Spy0867).
* Glycine => Ammonia. Glycine + Tetrahydrofolate + NAD+ <=> 5,10-Methylenetetrahydrofolate + Ammonia + CO2 + NADH + H+ (R01221, EC 1.4.1.27). Catalysed by dihydrolipoyl dehydrogenase: acoL (M5005_Spy0755).
* L-Glutamate => L-Glutamine. ATP + L-Glutamate + Ammonia <=> ADP + Orthophosphate + L-Glutamine (R00253, EC 6.3.1.2). Catalysed by glutamine synthetase: glnA (M5005_Spy1596).
* D-Glycerate => 2-Phospho-D-glycerate. D-Glycerate + ATP <=> 2-Phospho-D-glycerate + ADP (R08572, EC 2.7.1.165). Catalysed by glycerate 2-kinase: M5005_Spy1620.
* 4-Hydroxy-2-oxoglutarate <=> Pyruvate + Glyoxylate (R00470, EC 4.1.3.42). Catalysed by 2-dehydro-3-deoxyphosphogluconate aldolase / (4S)-4-hydroxy-2-oxoglutarate aldolase: kgdA (M5005_Spy0527).

Compounds on the reference map, across all species:
Oxygen; CO2; Ammonia; Pyruvate; Acetyl-CoA; L-Glutamate; 2-Oxoglutarate; Hydrogen peroxide; Acetate; Oxaloacetate; Glycine; Succinate; Glyoxylate; Formate; L-Glutamine; L-Serine; Succinyl-CoA; Propanoyl-CoA; Glycerone phosphate; Butanoyl-CoA; (S)-Malate; Citrate; Glycolate; Hydroxypyruvate; 3-Phospho-D-glycerate; Oxalate; D-Glycerate; Glycolaldehyde; Isocitrate; Oxalyl-CoA; Acetoacetyl-CoA; cis-Aconitate; meso-Tartaric acid; 2-Phospho-D-glycerate; (S)-Methylmalonyl-CoA; Formyl-CoA; Crotonoyl-CoA; Pentanoyl-CoA; (R,R)-Tartaric acid; Dihydroxyfumarate; 2-Phosphoglycolate; 4-Hydroxy-2-oxoglutarate; 2-Hydroxy-3-oxopropanoate; D-Ribulose 1,5-bisphosphate; (R)-Methylmalonyl-CoA; Ethylene glycol; Mesaconate; 3-Ethylmalate; 3-Oxalomalate; 3-Propylmalate; Formyl phosphate; 2-Hydroxy-3-oxoadipate; 2-Hydroxy-3-oxosuccinate; trans-2,3-Epoxysuccinate; (R)-3-Hydroxybutanoyl-CoA; L-threo-3-Methylaspartate; L-Malyl-CoA; L-erythro-3-Methylmalyl-CoA; 2-Methylfumaryl-CoA; N-Formylderivatives; (2S)-Ethylmalonyl-CoA; (2S)-Methylsuccinyl-CoA; (2R)-Ethylmalonyl-CoA; D-Ribulose 1-phosphate

Related pathways:
* Glycolysis / Gluconeogenesis; Citrate cycle (TCA cycle); Pentose phosphate pathway; Ascorbate and aldarate metabolism; Fatty acid degradation; Purine metabolism; Alanine, aspartate and glutamate metabolism; Glycine, serine and threonine metabolism; Pyruvate metabolism; Carbon fixation by Calvin cycle; Vitamin B6 metabolism; Nitrogen metabolism
